Pantothenate/CoA biosynthesis in Candidatus Tachikawaea gelatinosa UwTKB

Genome GCF_000828815.1 (Gammaproteobacteria); 2 of 13 orthologous groups present.

- PanB, Ketopantoate hydroxymethyltransferase (COG0413; EC 2.1.2.11): TGUWTKB_RS01975 (WP_041063054.1, 264 aa)
- CoaE, Dephospho-CoA kinase (COG0237; EC 2.7.1.24): TGUWTKB_RS01045 (WP_041062678.1, 203 aa)
Not found in this genome: PanE (COG1893), PanD (COG0853), GadA (COG0076), PanC (COG0414), aPPS (COG1701), CoaA (COG1072), PanK (COG5146), PoK (COG1829), CoaBC (COG0452), CoaD (COG0669), CAB4 (COG1019)
